MapMan bin: Nutrient uptake > transition metal homeostasis > uptake systems > chelation-based strategy > iron-mobilizing coumarin biosynthesis > scopolin-hydrolizing beta-glycosyl hydrolase (BGLU42)
Species: Cucumis sativus
Database: MapMan bin assignment (MapMan store resource 536)
Identifier: 25.4.1.2.2.4
Parent bin: Nutrient uptake > transition metal homeostasis > uptake systems > chelation-based strategy > iron-mobilizing coumarin biosynthesis

Genes assigned to this bin (1):
- csav3_2g010460
